Nutrient uptake > phosphorus assimilation > phosphate homeostasis > E3 ubiquitin ligase (NLA)
Allium sativum, MapMan bin assignment (PLAZA 5.0)

Identifier: 25.3.3.2
Parent bin: Nutrient uptake > phosphorus assimilation > phosphate homeostasis

Genes assigned to this bin (7):
- Asa1G03398
- Asa3G01034
- Asa1G03962
- Asa5G03085
- Asa5G03086
- Asa6G02279
- Asa1G01963
